Organism: Lonicera japonica
Source: MapMan bin assignment (PLAZA 5.0)

Genes assigned to this bin (1):
- Lj7A279G24

MapMan bin: Cellular respiration > oxidative phosphorylation > NADH dehydrogenase complex > module Q (electron output) > component NQO6/PSST
Identifier: 2.4.1.2.3
Parent bin: Cellular respiration > oxidative phosphorylation > NADH dehydrogenase complex > module Q (electron output)
